Lipid metabolism > sphingolipid biosynthesis > glycosylinositol phosphorylceramide (GIPC) biosynthesis
Phyllostachys edulis, MapMan bin assignment (PLAZA 5.0)

Identifier: 5.4.14
Parent bin: Lipid metabolism > sphingolipid biosynthesis
Child terms with annotated genes: Lipid metabolism > sphingolipid biosynthesis > glycosylinositol phosphorylceramide (GIPC) biosynthesis > inositol phosphorylceramide synthase (IPCS) (11); Lipid metabolism > sphingolipid biosynthesis > glycosylinositol phosphorylceramide (GIPC) biosynthesis > inositol phosphorylceramide glucuronosyltransferase (IPUT1) (3); Lipid metabolism > sphingolipid biosynthesis > glycosylinositol phosphorylceramide (GIPC) biosynthesis > GIPC mannosyltransferase (GMT1) (2); Lipid metabolism > sphingolipid biosynthesis > glycosylinositol phosphorylceramide (GIPC) biosynthesis > GIPC N-acetylglucosamine transferase (GINT1) (4)

Lipid metabolism > sphingolipid biosynthesis > glycosylinositol phosphorylceramide (GIPC) biosynthesis > inositol phosphorylceramide synthase (IPCS) (11):
PH02Gene47946, PH02Gene20645, PH02Gene18314, PH02Gene28075, PH02Gene13708, PH02Gene11405, PH02Gene40706, PH02Gene41299, PH02Gene19965, PH02Gene50501, PH02Gene41364

Lipid metabolism > sphingolipid biosynthesis > glycosylinositol phosphorylceramide (GIPC) biosynthesis > inositol phosphorylceramide glucuronosyltransferase (IPUT1) (3):
PH02Gene09523, PH02Gene40434, PH02Gene44620

Lipid metabolism > sphingolipid biosynthesis > glycosylinositol phosphorylceramide (GIPC) biosynthesis > GIPC mannosyltransferase (GMT1) (2):
PH02Gene02806, PH02Gene29770

Lipid metabolism > sphingolipid biosynthesis > glycosylinositol phosphorylceramide (GIPC) biosynthesis > GIPC N-acetylglucosamine transferase (GINT1) (4):
- PH02Gene11952
- PH02Gene12885
- PH02Gene48002
- PH02Gene45203
